Organism: Oryza sativa Japonica Group
Source: MapMan bin assignment (MapMan store resource 541)

Genes assigned to this bin (2):
- LOC_Os10g38206
- p0c322|nu3c_orysj

MapMan bin: Photosynthesis > photophosphorylation > chlororespiration > NADH dehydrogenase-like (NDH) complex > membrane subcomplex M > component NdhC
Identifier: 1.1.8.1.1.3
Parent bin: Photosynthesis > photophosphorylation > chlororespiration > NADH dehydrogenase-like (NDH) complex > membrane subcomplex M
